EMBL GEMs Cohnella panacarvi Gsoil 349: Membrane bioenergetics
Organism: Cohnella panacarvi Gsoil 349
3 reactions and 2 genes.
The model file names no subsystems; reactions are grouped by the subsystem or pathway that their identifiers have in BiGG, VMH, KEGG or MetaCyc, so a group may be only a fragment of its pathway.

1. Menauinol oxidase  72 protons
   4 H+ [cytosol] + 0.5 O2 [cytosol] + Menaquinol 7 [cytosol] -> H2O [cytosol] + 4 H+ [extracellular space] + Menaquinone 7 [cytosol]

2. NADH dehydrogenase  Menaquinone 7  no proton
   H+ + NADH + Menaquinone 7 -> NAD+ + Menaquinol 7  (cytosol)
   Genes: WP_027087825.1 or WP_027087832.1

3. Nitrate reductase
   2 H+ [cytosol] + Nitrate [cytosol] + Menaquinol 7 [cytosol] -> H2O [cytosol] + Nitrite [cytosol] + 2 H+ [extracellular space] + Menaquinone 7 [cytosol]